Galactose metabolism in Pseudalgibacter alginicilyticus

Class: Carbohydrate metabolism. Proteins placed by automatic annotation (unreviewed entries).

Member: UDP-glucose--hexose-1-phosphate uridylyltransferase (EC 2.7.7.12). Genes: APS56_07905 (A0A0N7HYE8)
  alpha-D-galactose 1-phosphate + UDP-alpha-D-glucose = alpha-D-glucose 1-phosphate + UDP-alpha-D-galactose [RHEA:13989]
Member: UDP-glucose 4-epimerase (EC 5.1.3.2). Genes: APS56_08895 (A0A0P0D2U3)
  UDP-alpha-D-glucose = UDP-alpha-D-galactose [RHEA:22168]
